Valine, leucine, and isoleucine metabolism in Cetobacterium ceti ATCC 700028
Subsystem of EMBL GEMs Cetobacterium ceti ATCC 700028, a genome-scale metabolic model of Cetobacterium ceti ATCC 700028. It holds 3 reactions and 3 genes.
The model file names no subsystems; reactions are grouped by the subsystem or pathway that their identifiers have in BiGG, VMH, KEGG or MetaCyc, so a group may be only a fragment of its pathway.

1. L leucine dehydrogenase, EC 1.4.1.9
   H2O + L-Leucine + NAD+ ⇌ 4-Methyl-2-oxopentanoate + H+ + NADH + Ammonium  (cytosol)
   Genes: WP_078694365.1

2. L-threonine deaminase, EC 4.3.1.19
   L-Threonine → 2-Oxobutanoate + Ammonium  (cytosol)
   Genes: WP_078692994.1 or WP_078694410.1

3. Valine dehydrogenase, EC 1.4.1.23, 1.4.1.9
   H2O + NAD+ + L-Valine ⇌ 3-Methyl-2-oxobutanoate + H+ + NADH + Ammonium  (cytosol)
   Genes: WP_078694365.1

Genes: WP_078694365.1, WP_078692994.1, WP_078694410.1